Organism: Gracilibacillus salitolerans SCU50, genome GCF_009650095.1 (Bacilli); 11 of 12 orthologous groups of one pathway present.

- ModA, ABC-type molybdate transport system, periplasmic component (COG0725): GI584_RS04030 (WP_228552336.1, 252 aa)
- ModB, ABC-type molybdate transport system, permease component (COG4149): GI584_RS04035 (WP_153790331.1, 216 aa)
- MoaA, GTP 3',8-cyclase MoaA (COG2896; EC 4.1.99.22): GI584_RS09385 (WP_153791073.1, 338 aa)
  GTP + AH2 + S-adenosyl-L-methionine = (8S)-3',8-cyclo-7,8-dihydroguanosine 5'-triphosphate + 5'-deoxyadenosine + L-methionine + A + H(+)
- MoaC, Molybdenum cofactor biosynthesis enzyme MoaC (COG0315; EC 4.6.1.17): GI584_RS04025 (WP_153790329.1, 161 aa)
  (8S)-3',8-cyclo-7,8-dihydroguanosine 5'-triphosphate = cyclic pyranopterin phosphate + diphosphate
- MoaE, Molybdopterin synthase catalytic subunit MoaE (COG0314; EC 2.8.1.12): GI584_RS09400 (WP_153791076.1, 158 aa)
  2 [molybdopterin-synthase sulfur-carrier protein]-C-terminal-Gly-aminoethanethioate + cyclic pyranopterin phosphate + H2O = molybdopterin + 2 [molybdopterin-synthase sulfur-carrier protein]-C-terminal Gly-Gly + 2 H(+)
- MoaD, Molybdopterin synthase sulfur carrier subunit MoaD (COG1977; EC 2.8.1.12): GI584_RS09405 (WP_100360924.1, 77 aa)
  2 [molybdopterin-synthase sulfur-carrier protein]-C-terminal-Gly-aminoethanethioate + cyclic pyranopterin phosphate + H2O = molybdopterin + 2 [molybdopterin-synthase sulfur-carrier protein]-C-terminal Gly-Gly + 2 H(+)
- MobA, Molybdopterin-guanine dinucleotide biosynthesis protein A (COG0746; EC 2.7.7.77): GI584_RS09420 (WP_153791078.1, 193 aa)
  Mo-molybdopterin + GTP + H(+) = Mo-molybdopterin guanine dinucleotide + diphosphate
- MobB, Molybdopterin-guanine dinucleotide biosynthesis adapter protein (COG1763): GI584_RS09410 (WP_100360923.1, 158 aa)
- ThiF, Molybdopterin biosynthesis adenylyltransferase (COG0476; EC 2.7.7.80): GI584_RS09390 (WP_153791074.1, 337 aa), GI584_RS17345 (WP_153793005.1, 339 aa)
  [molybdopterin-synthase sulfur-carrier protein]-C-terminal Gly-Gly + ATP + H(+) = [molybdopterin-synthase sulfur-carrier protein]-C-terminal Gly-Gly-AMP + diphosphate
- MoeA, Molybdopterin Mo-transferase (COG0303; EC 2.10.1.1): GI584_RS09395 (WP_153791075.1, 413 aa)
  adenylyl-molybdopterin + molybdate = Mo-molybdopterin + AMP + H(+)
- MoaB, Molybdopterin adenylyltransferase MoaB/MogA (COG0521; EC 2.7.7.75): GI584_RS04010 (WP_194842198.1, 173 aa)
  molybdopterin + ATP + H(+) = adenylyl-molybdopterin + diphosphate
Not found in this genome: ModC (COG4148)

Pathway or system: Molybdopterin biosynthesis.
